Pentose phosphate pathway in Stieleria neptunia

Class: Carbohydrate degradation. Proteins placed by automatic annotation (unreviewed entries).

Sub-pathway: D-glyceraldehyde 3-phosphate and beta-D-fructose 6-phosphate from D-ribose 5-phosphate and D-xylulose 5-phosphate (non-oxidative stage)
Step 2 of 3: transaldolase (EC 2.2.1.2). Genes: tal_1 (Enr13x_00030, A0A518HH97)
  D-sedoheptulose 7-phosphate + D-glyceraldehyde 3-phosphate = D-erythrose 4-phosphate + beta-D-fructose 6-phosphate [RHEA:17053]

Sub-pathway: D-ribulose 5-phosphate from D-glucose 6-phosphate (oxidative stage)
Step 1 of 3: glucose-6-phosphate dehydrogenase (NADP(+)) (EC 1.1.1.49); glucose-6-phosphate dehydrogenase [NAD(P)(+)] (EC 1.1.1.363). Genes: zwf (Enr13x_29380, A0A518HQF0)
  D-glucose 6-phosphate + NADP(+) = 6-phospho-D-glucono-1,5-lactone + NADPH + H(+) [RHEA:15841]
Step 2 of 3: 6-phosphogluconolactonase (EC 3.1.1.31). Genes: pgl_1 (Enr13x_15380, A0A518HLH1)
  6-phospho-D-glucono-1,5-lactone + H2O = 6-phospho-D-gluconate + H(+) [RHEA:12556]
Step 3 of 3: phosphogluconate dehydrogenase (NADP(+)-dependent, decarboxylating) (EC 1.1.1.44). Genes: gndA (Enr13x_29550, A0A518HQM7)
  6-phospho-D-gluconate + NADP(+) = D-ribulose 5-phosphate + CO2 + NADPH [RHEA:10116]
